A KEGG organism pathway
Organism: Gloeomargaritales cyanobacterium VI4D9 (Prokaryotes > Bacteria > Cyanobacteriota > unclassified Gloeomargaritales)
Derived from the reference map by orthology, which does not show that the pathway is active here.

Reactions:
* Succinate semialdehyde => Succinate. Succinate semialdehyde + NAD+ + H2O <=> Succinate + NADH + H+ (R00713, EC 1.2.1.16). Catalysed by succinate-semialdehyde dehydrogenase / glutarate-semialdehyde dehydrogenase: LQF76_09620.
* Succinate semialdehyde => Succinate. Succinate semialdehyde + NADP+ + H2O <=> Succinate + NADPH + H+ (R00714, EC 1.2.1.16, 1.2.1.79). Catalysed by succinate-semialdehyde dehydrogenase / glutarate-semialdehyde dehydrogenase: LQF76_09620.
* L-Glutamate => L-Glutamine. ATP + L-Glutamate + Ammonia <=> ADP + Orthophosphate + L-Glutamine (R00253, EC 6.3.1.2). Catalysed by glutamine synthetase: glnA (LQF76_01285), glnT (LQF76_11355).
* L-Glutamine => Ammonia + L-Glutamate. L-Glutamine + H2O <=> L-Glutamate + Ammonia (R00256, EC 3.5.1.2, 6.3.5.5). Catalysed by carbamoyl-phosphate synthase large subunit: carB (LQF76_14900); carbamoyl-phosphate synthase small subunit: carA (LQF76_13365); phosphoribosylformylglycinamidine synthase subunit PurQ / glutaminase: purQ (LQF76_09080).
* L-Glutamine => Carbamoyl phosphate. 2 ATP + L-Glutamine + HCO3- + H2O <=> 2 ADP + Orthophosphate + L-Glutamate + Carbamoyl phosphate (R00575, EC 6.3.5.5). Catalysed by carbamoyl-phosphate synthase large subunit: carB; carbamoyl-phosphate synthase small subunit: carA.
* L-Glutamine => D-Glucosamine 6-phosphate. L-Glutamine + D-Fructose 6-phosphate <=> L-Glutamate + D-Glucosamine 6-phosphate (R00768, EC 2.6.1.16). Catalysed by glutamine---fructose-6-phosphate transaminase (isomerizing): glmS (LQF76_13165).
* L-Glutamine => 5-Phosphoribosylamine. 5-Phosphoribosylamine + Diphosphate + L-Glutamate <=> L-Glutamine + 5-Phospho-alpha-D-ribose 1-diphosphate + H2O (R01072, EC 2.4.2.14). Catalysed by amidophosphoribosyltransferase: purF (LQF76_02160).
* (S)-1-Pyrroline-5-carboxylate <=> L-Glutamate. (S)-1-Pyrroline-5-carboxylate + NAD+ + 2 H2O <=> L-Glutamate + NADH + H+ (R00707, EC 1.2.1.88). Catalysed by RHH-type transcriptional regulator, proline utilization regulon repressor / proline dehydrogenase / delta 1-pyrroline-5-carboxylate dehydrogenase: pruA (LQF76_06020).
* (S)-1-Pyrroline-5-carboxylate <=> L-Glutamate. (S)-1-Pyrroline-5-carboxylate + NADP+ + 2 H2O <=> L-Glutamate + NADPH + H+ (R00708, EC 1.2.1.88). Catalysed by RHH-type transcriptional regulator, proline utilization regulon repressor / proline dehydrogenase / delta 1-pyrroline-5-carboxylate dehydrogenase: pruA.
* Pyruvate => L-Alanine. L-Alanine + NAD+ + H2O <=> Pyruvate + Ammonia + NADH + H+ (R00396, EC 1.4.1.1). Catalysed by alanine dehydrogenase: ald (LQF76_00435).
* L-Aspartate <=> Oxaloacetate. L-Aspartate + 2-Oxoglutarate <=> Oxaloacetate + L-Glutamate (R00355, EC 2.6.1.1). Catalysed by aspartate aminotransferase: LQF76_05580.
* L-Aspartate => Oxaloacetate. L-Aspartate + H2O + Oxygen <=> Oxaloacetate + Ammonia + Hydrogen peroxide (R00357, EC 1.4.3.16). Catalysed by L-aspartate oxidase: nadB (LQF76_07830).
* L-Asparagine => L-Aspartate. L-Asparagine + H2O <=> L-Aspartate + Ammonia (R00485, EC 3.5.1.1). Catalysed by L-asparaginase: LQF76_12755; L-asparaginase / beta-aspartyl-peptidase: LQF76_11470.
* L-Aspartate <=> L-Asparagine. ATP + L-Aspartate + L-Glutamine + H2O <=> AMP + Diphosphate + L-Asparagine + L-Glutamate (R00578, EC 6.3.5.4). Catalysed by asparagine synthase (glutamine-hydrolysing): asnB (LQF76_06655).
* L-Aspartate => N6-(1,2-Dicarboxyethyl)-AMP. GTP + IMP + L-Aspartate <=> GDP + Orthophosphate + N6-(1,2-Dicarboxyethyl)-AMP (R01135, EC 6.3.4.4). Catalysed by adenylosuccinate synthase: LQF76_08150.
* N6-(1,2-Dicarboxyethyl)-AMP => Fumarate. N6-(1,2-Dicarboxyethyl)-AMP <=> Fumarate + AMP (R01083, EC 4.3.2.2). Catalysed by adenylosuccinate lyase: purB (LQF76_12735).
* L-Aspartate => N-Carbamoyl-L-aspartate. Carbamoyl phosphate + L-Aspartate <=> Orthophosphate + N-Carbamoyl-L-aspartate (R01397, EC 2.1.3.2). Catalysed by aspartate carbamoyltransferase catalytic subunit: LQF76_05005.
* L-Aspartate => N-(L-Arginino)succinate. ATP + L-Citrulline + L-Aspartate <=> AMP + Diphosphate + N-(L-Arginino)succinate (R01954, EC 6.3.4.5). Catalysed by argininosuccinate synthase: LQF76_03320.
* N-(L-Arginino)succinate => Fumarate. N-(L-Arginino)succinate <=> Fumarate + L-Arginine (R01086, EC 4.3.2.1). Catalysed by argininosuccinate lyase: argH (LQF76_07790).

Compounds on the reference map, across all species:
Ammonia; Pyruvate; L-Glutamate; 2-Oxoglutarate; Oxaloacetate; L-Alanine; Succinate; L-Aspartate; L-Glutamine; Fumarate; L-Asparagine; Citrate; Carbamoyl phosphate; Succinate semialdehyde; 4-Aminobutanoate; D-Glucosamine 6-phosphate; D-Aspartate; N-Carbamoyl-L-aspartate; 2-Oxoglutaramate; N-Acetyl-L-aspartate; 2-Oxosuccinamate; 5-Phosphoribosylamine; N-(L-Arginino)succinate; N6-(1,2-Dicarboxyethyl)-AMP; (S)-1-Pyrroline-5-carboxylate; N-Acetylaspartylglutamate; beta-Citryl-L-glutamate; N-Acetylaspartylglutamylglutamate

This pathway is Alanine, aspartate and glutamate metabolism - Gloeomargaritales cyanobacterium VI4D9.
KEGG pathway gcy00250
Class: Metabolism > Amino acid metabolism

Related pathways:
* Glycolysis / Gluconeogenesis; Citrate cycle (TCA cycle); Arginine biosynthesis; Purine metabolism; Pyrimidine metabolism; Glycine, serine and threonine metabolism; Monobactam biosynthesis; Lysine biosynthesis; Arginine and proline metabolism; Histidine metabolism; beta-Alanine metabolism; Cyanoamino acid metabolism; D-Amino acid metabolism; Glutathione metabolism; Amino sugar and nucleotide sugar metabolism; Pyruvate metabolism; Glyoxylate and dicarboxylate metabolism; Butanoate metabolism; C5-Branched dibasic acid metabolism; Nicotinate and nicotinamide metabolism; Pantothenate and CoA biosynthesis; Porphyrin metabolism; Nitrogen metabolism
